Pathway: Ubiquinone and other terpenoid-quinone biosynthesis - Rhodobiaceae bacterium SMS8
KEGG pathway rbs00130
Organism: Rhodobiaceae bacterium SMS8 (Prokaryotes > Bacteria > Alphaproteobacteria > unclassified Rhodobiaceae)
Projected from a reference pathway through KEGG orthologs, so not all of it need apply to this organism.
Only part of this genome's gene assignments is listed here.
Class: Metabolism > Metabolism of cofactors and vitamins

Ubiquinone biosynthesis, prokaryotes, chorismate (+ polyprenyl-PP) => ubiquinol (module M00117, partly present)
Step 1: Chorismate <=> 4-Hydroxybenzoate. Reaction R01302.
Step 2: 4-Hydroxybenzoate + all-trans-Polyprenyl diphosphate => 4-Hydroxy-3-polyprenylbenzoate. all-trans-Polyprenyl diphosphate + 4-Hydroxybenzoate <=> 4-Hydroxy-3-polyprenylbenzoate + Diphosphate (R05000, EC 2.5.1.39). Catalysed by 4-hydroxybenzoate polyprenyltransferase: ubiA (RHODOSMS8_00201).
Step 3: 4-Hydroxy-3-polyprenylbenzoate => 2-Polyprenylphenol. Reaction R04985.
Step 4: 2-Polyprenylphenol => 2-Polyprenyl-6-hydroxyphenol. Reaction R08768.
Step 5: 2-Polyprenyl-6-hydroxyphenol => 2-Polyprenyl-6-methoxyphenol. 2-Polyprenyl-6-hydroxyphenol + S-Adenosyl-L-methionine <=> 2-Polyprenyl-6-methoxyphenol + S-Adenosyl-L-homocysteine (R08769, EC 2.1.1.222). Catalysed by 2-polyprenyl-6-hydroxyphenyl methylase / 3-demethylubiquinone-9 3-methyltransferase: ubiG (RHODOSMS8_02530).
Step 6: 2-Polyprenyl-6-methoxyphenol => 2-Methoxy-6-all-trans-polyprenyl-1,4-benzoquinol. 2-Polyprenyl-6-methoxyphenol + Oxygen <=> 2-Methoxy-6-all-trans-polyprenyl-1,4-benzoquinol + H2O (R12658, EC 1.14.13.-). Catalysed by 2-octaprenyl-6-methoxyphenol hydroxylase: ubiH (RHODOSMS8_03061).
Step 7: 2-Methoxy-6-all-trans-polyprenyl-1,4-benzoquinol => 5-Methoxy-2-methyl-3-(all-trans-polyprenyl)benzene-1,4-diol. S-Adenosyl-L-methionine + 2-Methoxy-6-all-trans-polyprenyl-1,4-benzoquinol <=> S-Adenosyl-L-homocysteine + 5-Methoxy-2-methyl-3-(all-trans-polyprenyl)benzene-1,4-diol (R09737, EC 2.1.1.201). Catalysed by demethylmenaquinone methyltransferase / 2-methoxy-6-polyprenyl-1,4-benzoquinol methylase: ubiE (RHODOSMS8_03242).
Step 8: 5-Methoxy-2-methyl-3-(all-trans-polyprenyl)benzene-1,4-diol => 3-Demethylubiquinol. 5-Methoxy-2-methyl-3-(all-trans-polyprenyl)benzene-1,4-diol + Reduced acceptor + Oxygen <=> 3-Demethylubiquinol + Acceptor + H2O (R12067, EC 1.14.99.60). Catalysed by 3-demethoxyubiquinol 3-hydroxylase: coq7 (RHODOSMS8_02636).
Step 9: 3-Demethylubiquinol => Ubiquinol. S-Adenosyl-L-methionine + 3-Demethylubiquinol <=> S-Adenosyl-L-homocysteine + Ubiquinol (R12657, EC 2.1.1.64). Catalysed by 2-polyprenyl-6-hydroxyphenyl methylase / 3-demethylubiquinone-9 3-methyltransferase: ubiG.

Further reactions
Demethylmenaquinol => Menaquinol. Demethylmenaquinol + S-Adenosyl-L-methionine <=> Menaquinol + S-Adenosyl-L-homocysteine (R09736, EC 2.1.1.163). Catalysed by demethylmenaquinone methyltransferase / 2-methoxy-6-polyprenyl-1,4-benzoquinol methylase: ubiE.
Links 2-Polyprenyl-3-methyl-6-methoxy-1,4-benzoquinone and 2-Polyprenyl-3-methyl-5-hydroxy-6-methoxy-1,4-benzoquinone. 2-Polyprenyl-3-methyl-6-methoxy-1,4-benzoquinone + Reduced acceptor + Oxygen <=> 2-Polyprenyl-3-methyl-5-hydroxy-6-methoxy-1,4-benzoquinone + Acceptor + H2O (R08775, EC 1.14.13.-). Catalysed by 3-demethoxyubiquinol 3-hydroxylase: coq7.
2-Polyprenyl-6-methoxyphenol + Oxygen <=> 2-Polyprenyl-6-methoxy-1,4-benzoquinone + H2O (R08773, EC 1.14.13.-). Catalysed by 2-octaprenyl-6-methoxyphenol hydroxylase: ubiH.
2-Polyprenyl-6-methoxy-1,4-benzoquinone + S-Adenosyl-L-methionine <=> 2-Polyprenyl-3-methyl-6-methoxy-1,4-benzoquinone + S-Adenosyl-L-homocysteine (R08774). Catalysed by demethylmenaquinone methyltransferase / 2-methoxy-6-polyprenyl-1,4-benzoquinol methylase: ubiE.
